MapMan bin: Protein translocation > peroxisome > importomer translocation system > receptor monoubiquitination system > ubiquitin ligase component Pex12
Species: Allium sativum
Database: MapMan bin assignment (PLAZA 5.0)
Identifier: 23.4.1.3.2
Parent bin: Protein translocation > peroxisome > importomer translocation system > receptor monoubiquitination system

Genes assigned to this bin (1):
- Asa7G04197
